3-deoxy-D-manno-octulosonate biosynthesis in Campylobacter showae RM3277

Class: Carbohydrate biosynthesis. Proteins placed by automatic annotation (unreviewed entries).

Sub-pathway: 3-deoxy-D-manno-octulosonate from D-ribulose 5-phosphate
Step 2 of 3: 3-deoxy-8-phosphooctulonate synthase (EC 2.5.1.55). Genes: kdsA (CAMSH0001_1331, C6RII4)
  D-arabinose 5-phosphate + phosphoenolpyruvate + H2O = 3-deoxy-alpha-D-manno-2-octulosonate-8-phosphate + phosphate [RHEA:14053]
